H1f10
Organism: Mus musculus (translated from human by orthology)
Identifier: Q80ZM5

Regulation collected from pathway and interaction resources:
1. Esr1 (Estrogen receptor) regulates transcription of H1f10 [HTRIdb; PMID 18414489]